Pectin degradation in Psilocybe cyanescens

Class: Glycan metabolism. Proteins placed by automatic annotation (unreviewed entries).

Sub-pathway: 2-dehydro-3-deoxy-D-gluconate from pectin
Step 1 of 5: pectinesterase (EC 3.1.1.11). Genes: CVT25_004184 (A0A409X348)
  [(1->4)-alpha-D-galacturonosyl methyl ester](n) + n H2O = [(1->4)-alpha-D-galacturonosyl](n) + n methanol + n H(+) [RHEA:22380]

Not placed at a step:
Other members. Genes: CVT25_011281 (A0A409XCA1)
